# Benzoate degradation - Paenibacillus graminis
KEGG pathway pgm00362
Organism: Paenibacillus graminis (Prokaryotes > Bacteria > Bacilli > Paenibacillus)
Derived from the reference map by orthology, which does not show that the pathway is active here.
Class: Metabolism > Xenobiotics biodegradation and metabolism

## Reactions
- Cyclohexane-1-carboxylate => trans-4-Hydroxycyclohexanecarboxylate. Cyclohexane-1-carboxylate + 2 Reduced ferredoxin + Oxygen + 2 H+ <=> trans-4-Hydroxycyclohexanecarboxylate + 2 Oxidized ferredoxin + H2O (R13327, EC 1.14.15.40). Catalysed by ferredoxin, 2Fe-2S: PGRAT_20930.
- Catechol => 2-Hydroxymuconate semialdehyde. Catechol + Oxygen <=> 2-Hydroxymuconate semialdehyde (R00816, EC 1.13.11.2). Catalysed by catechol 2,3-dioxygenase: PGRAT_12915.
- 4-Hydroxy-2-oxopentanoate => Acetaldehyde + Pyruvate. Acetaldehyde + Pyruvate <=> 4-Hydroxy-2-oxopentanoate (R00750, EC 4.1.3.39). Catalysed by 4-hydroxy 2-oxovalerate aldolase: PGRAT_07590.
- 2-Carboxy-2,5-dihydro-5-oxofuran-2-acetate <=> 2-Oxo-2,3-dihydrofuran-5-acetate. 2-Carboxy-2,5-dihydro-5-oxofuran-2-acetate <=> 2-Oxo-2,3-dihydrofuran-5-acetate + CO2 (R03470, EC 4.1.1.44). Catalysed by 4-carboxymuconolactone decarboxylase: PGRAT_04875, PGRAT_12255, PGRAT_21060.
- (S)-3-Hydroxybutanoyl-CoA => Acetoacetyl-CoA. (S)-3-Hydroxybutanoyl-CoA + NADP+ <=> Acetoacetyl-CoA + NADPH + H+ (R01976, EC 1.1.1.157). Catalysed by 3-hydroxybutyryl-CoA dehydrogenase: PGRAT_08070, PGRAT_20630.
- Acetoacetyl-CoA => Acetyl-CoA. 2 Acetyl-CoA <=> CoA + Acetoacetyl-CoA (R00238, EC 2.3.1.9). Catalysed by acetyl-CoA C-acetyltransferase: PGRAT_02180.
- 3-Sulfocatechol => 2-Hydroxymuconate. 3-Sulfocatechol + Oxygen + H2O <=> 2-Hydroxymuconate + Sulfite (R07795, EC 1.13.11.2). Catalysed by catechol 2,3-dioxygenase: PGRAT_12915.
